# Solute transport > primary active transport > V-type ATPase complex > membrane V0 subcomplex > subunit a

Organism: Aquilegia oxysepala
Source: MapMan bin assignment (PLAZA 5.0)

Genes assigned to this bin (2):
- Aqoxy2G01878
- Aqoxy5G01514

Identifier: 24.1.1.1.1
Parent bin: Solute transport > primary active transport > V-type ATPase complex > membrane V0 subcomplex
